A KEGG organism pathway
Organism: Pyxicephalus adspersus (African bullfrog) (Eukaryotes > Animals > Amphibians > Anura)
Genes are placed on KEGG's reference pathway by orthology. The organism may not use every step.
Only part of this genome's gene assignments is listed here.

Reaction sequence 1:
1. Pyruvate + Thiamin diphosphate => 2-(alpha-Hydroxyethyl)thiamine diphosphate. Pyruvate + Thiamin diphosphate <=> 2-(alpha-Hydroxyethyl)thiamine diphosphate + CO2 (R00014, EC 1.2.4.1). Catalysed by pyruvate dehydrogenase E1 component subunit alpha: PDHA1 (140342034); pyruvate dehydrogenase E1 component subunit beta: PDHB (140337240).
2. 2-(alpha-Hydroxyethyl)thiamine diphosphate + Enzyme N6-(lipoyl)lysine <=> [Dihydrolipoyllysine-residue acetyltransferase] S-acetyldihydrolipoyllysine + Thiamin diphosphate (R03270, EC 1.2.4.1). Catalysed by pyruvate dehydrogenase E1 component subunit alpha: PDHA1; pyruvate dehydrogenase E1 component subunit beta: PDHB.
3. [Dihydrolipoyllysine-residue acetyltransferase] S-acetyldihydrolipoyllysine => Acetyl-CoA + Enzyme N6-(dihydrolipoyl)lysine. Acetyl-CoA + Enzyme N6-(dihydrolipoyl)lysine <=> CoA + [Dihydrolipoyllysine-residue acetyltransferase] S-acetyldihydrolipoyllysine (R02569, EC 2.3.1.12). Catalysed by pyruvate dehydrogenase E2 component (dihydrolipoyllysine-residue acetyltransferase): DLAT (140341464).
  Alternative to steps 1-3: Pyruvate => Acetyl-CoA. Pyruvate + CoA + NAD+ <=> Acetyl-CoA + CO2 + NADH + H+ (R00209, EC 1.2.1.104). Catalysed by pyruvate dehydrogenase E1 component subunit alpha: PDHA1; pyruvate dehydrogenase E1 component subunit beta: PDHB; dihydrolipoyl dehydrogenase: DLD (140324081); pyruvate dehydrogenase E2 component (dihydrolipoyllysine-residue acetyltransferase): DLAT.
4. Enzyme N6-(dihydrolipoyl)lysine <=> Enzyme N6-(lipoyl)lysine. Enzyme N6-(dihydrolipoyl)lysine + NAD+ <=> Enzyme N6-(lipoyl)lysine + NADH + H+ (R07618, EC 1.8.1.4). Catalysed by dihydrolipoyl dehydrogenase: DLD.

Reaction sequence 2:
1. Glycine + Lipoylprotein <=> [Protein]-S8-aminomethyldihydrolipoyllysine + CO2 (R03425, EC 1.4.4.2). Catalysed by glycine cleavage system P protein (glycine dehydrogenase): GLDC (140326038).
2. [Protein]-S8-aminomethyldihydrolipoyllysine + Tetrahydrofolate <=> Dihydrolipoylprotein + 5,10-Methylenetetrahydrofolate + Ammonia (R04125, EC 2.1.2.10). Catalysed by glycine cleavage system T protein (aminomethyltransferase): AMT (140336872).
3. Dihydrolipoylprotein <=> Lipoylprotein. Dihydrolipoylprotein + NAD+ <=> Lipoylprotein + NADH + H+ (R03815, EC 1.8.1.4). Catalysed by dihydrolipoyl dehydrogenase: DLD.
4. From the substrate of step 2: Glycine + Tetrahydrofolate => Ammonia + 5,10-Methylenetetrahydrofolate. Glycine + Tetrahydrofolate + NAD+ <=> 5,10-Methylenetetrahydrofolate + Ammonia + CO2 + NADH + H+ (R01221, EC 1.4.1.27). Catalysed by glycine cleavage system P protein (glycine dehydrogenase): GLDC; dihydrolipoyl dehydrogenase: DLD; glycine cleavage system T protein (aminomethyltransferase): AMT; glycine cleavage system H protein: GCSH (140338577).

Reaction sequence 3:
1. Octanoyl-[acp] => [Glycine cleavage system H]-N6-octanoyl-L-lysine. Octanoyl-[acp] + Glycine cleavage system H <=> [Glycine cleavage system H]-N6-octanoyl-L-lysine + Acyl-carrier protein (R12428, EC 2.3.1.181). Catalysed by lipoyl(octanoyl) transferase 2: 140323603.
2. [Glycine cleavage system H]-N6-octanoyl-L-lysine => Dihydrolipoylprotein. [Glycine cleavage system H]-N6-octanoyl-L-lysine + [Fe-S] cluster scaffold protein carrying a [4Fe-4S]2+ cluster + 2 S-Adenosyl-L-methionine + 2 Reduced [2Fe-2S] ferredoxin + 8 H+ <=> Dihydrolipoylprotein + [Fe-S] cluster scaffold protein + 2 Hydrogen sulfide + 4 Fe2+ + 2 L-Methionine + 2 5'-Deoxyadenosine + 2 Oxidized [2Fe-2S] ferredoxin (R12424, EC 2.8.1.8). Catalysed by lipoyl synthase: LIAS (140327115).
3. Dihydrolipoylprotein => Enzyme N6-(dihydrolipoyl)lysine. Dihydrolipoylprotein + Lipoyl-carrier protein E2 <=> Glycine cleavage system H + Enzyme N6-(dihydrolipoyl)lysine (R12432, EC 2.3.1.204). Catalysed by lipoyltransferase 1: LIPT1 (140321855).

Reaction sequence 4:
1. Octanoyl-[acp] => [Lipoyl-carrier protein E2]-N6-octanoyl-L-lysine. Octanoyl-[acp] + Lipoyl-carrier protein E2 <=> [Lipoyl-carrier protein E2]-N6-octanoyl-L-lysine + Acyl-carrier protein (R12427, EC 2.3.1.181). Catalysed by lipoyltransferase 1: LIPT1.
2. [Lipoyl-carrier protein E2]-N6-octanoyl-L-lysine => Enzyme N6-(dihydrolipoyl)lysine. [Lipoyl-carrier protein E2]-N6-octanoyl-L-lysine + [Fe-S] cluster scaffold protein carrying a [4Fe-4S]2+ cluster + 2 S-Adenosyl-L-methionine + 2 Reduced [2Fe-2S] ferredoxin + 8 H+ <=> Enzyme N6-(dihydrolipoyl)lysine + [Fe-S] cluster scaffold protein + 2 Hydrogen sulfide + 4 Fe2+ + 2 L-Methionine + 2 5'-Deoxyadenosine + 2 Oxidized [2Fe-2S] ferredoxin (R12423, EC 2.8.1.8). Catalysed by lipoyl synthase: LIAS.
3. From the substrate of step 1: Octanoyl-[acp] => [Glycine cleavage system H]-N6-octanoyl-L-lysine. Reaction R12428 (140323603), as in step 1 of reaction sequence 3.
4. [Glycine cleavage system H]-N6-octanoyl-L-lysine => Dihydrolipoylprotein. Reaction R12424 (LIAS), as in step 2 of reaction sequence 3.

Further reactions:
  Links Enzyme N6-(dihydrolipoyl)lysine + 2-Methylpropanoyl-CoA and [Dihydrolipoyllysine-residue (2-methylpropanoyl)transferase] S-(2-methylpropanoyl)dihydrolipoyllysine. 2-Methylpropanoyl-CoA + Enzyme N6-(dihydrolipoyl)lysine <=> CoA + [Dihydrolipoyllysine-residue (2-methylpropanoyl)transferase] S-(2-methylpropanoyl)dihydrolipoyllysine (R02662, EC 2.3.1.168). Catalysed by 2-oxoisovalerate dehydrogenase E2 component (dihydrolipoyl transacylase): DBT (140336705).
  Links Enzyme N6-(dihydrolipoyl)lysine + (S)-2-Methylbutanoyl-CoA and [Dihydrolipoyllysine-residue (2-methylpropanoyl)transferase] S-(2-methylbutanoyl)dihydrolipoyllysine. (S)-2-Methylbutanoyl-CoA + Enzyme N6-(dihydrolipoyl)lysine <=> CoA + [Dihydrolipoyllysine-residue (2-methylpropanoyl)transferase] S-(2-methylbutanoyl)dihydrolipoyllysine (R03174, EC 2.3.1.168). Catalysed by 2-oxoisovalerate dehydrogenase E2 component (dihydrolipoyl transacylase): DBT.
  Links Enzyme N6-(dihydrolipoyl)lysine + 3-Methylbutanoyl-CoA and [Dihydrolipoyllysine-residue (2-methylpropanoyl)transferase] S-(3-methylbutanoyl)dihydrolipoyllysine. 3-Methylbutanoyl-CoA + Enzyme N6-(dihydrolipoyl)lysine <=> CoA + [Dihydrolipoyllysine-residue (2-methylpropanoyl)transferase] S-(3-methylbutanoyl)dihydrolipoyllysine (R04097, EC 2.3.1.168). Catalysed by 2-oxoisovalerate dehydrogenase E2 component (dihydrolipoyl transacylase): DBT.
  2-Oxoglutarate + Thiamin diphosphate => 3-Carboxy-1-hydroxypropyl-ThPP. 2-Oxoglutarate + Thiamin diphosphate <=> 3-Carboxy-1-hydroxypropyl-ThPP + CO2 (R00621, EC 1.2.4.2). Catalysed by 2-oxoglutarate dehydrogenase E1 component: OGDH (140324804), OGDHL (140340054).
  3-Carboxy-1-hydroxypropyl-ThPP + Enzyme N6-(lipoyl)lysine <=> [Dihydrolipoyllysine-residue succinyltransferase] S-succinyldihydrolipoyllysine + Thiamin diphosphate (R03316, EC 1.2.4.2). Catalysed by 2-oxoglutarate dehydrogenase E1 component: OGDH, OGDHL.
  Links Thiamin diphosphate + 3-Methyl-2-oxobutanoic acid and 2-Methyl-1-hydroxypropyl-ThPP. 3-Methyl-2-oxobutanoic acid + Thiamin diphosphate <=> 2-Methyl-1-hydroxypropyl-ThPP + CO2 (R07599, EC 1.2.4.4). Catalysed by 2-oxoisovalerate dehydrogenase E1 component subunit alpha: BCKDHA (140344229); 2-oxoisovalerate dehydrogenase E1 component subunit beta: BCKDHB (140328749).
  Links 2-Methyl-1-hydroxypropyl-ThPP + Enzyme N6-(lipoyl)lysine and Thiamin diphosphate + [Dihydrolipoyllysine-residue (2-methylpropanoyl)transferase] S-(2-methylpropanoyl)dihydrolipoyllysine. 2-Methyl-1-hydroxypropyl-ThPP + Enzyme N6-(lipoyl)lysine <=> [Dihydrolipoyllysine-residue (2-methylpropanoyl)transferase] S-(2-methylpropanoyl)dihydrolipoyllysine + Thiamin diphosphate (R07600, EC 1.2.4.4). Catalysed by 2-oxoisovalerate dehydrogenase E1 component subunit alpha: BCKDHA; 2-oxoisovalerate dehydrogenase E1 component subunit beta: BCKDHB.
  Links Thiamin diphosphate + 4-Methyl-2-oxopentanoate and 3-Methyl-1-hydroxybutyl-ThPP. 4-Methyl-2-oxopentanoate + Thiamin diphosphate <=> 3-Methyl-1-hydroxybutyl-ThPP + CO2 (R07601, EC 1.2.4.4). Catalysed by 2-oxoisovalerate dehydrogenase E1 component subunit alpha: BCKDHA; 2-oxoisovalerate dehydrogenase E1 component subunit beta: BCKDHB.
  Links 3-Methyl-1-hydroxybutyl-ThPP + Enzyme N6-(lipoyl)lysine and Thiamin diphosphate + [Dihydrolipoyllysine-residue (2-methylpropanoyl)transferase] S-(3-methylbutanoyl)dihydrolipoyllysine. 3-Methyl-1-hydroxybutyl-ThPP + Enzyme N6-(lipoyl)lysine <=> [Dihydrolipoyllysine-residue (2-methylpropanoyl)transferase] S-(3-methylbutanoyl)dihydrolipoyllysine + Thiamin diphosphate (R07602, EC 1.2.4.4). Catalysed by 2-oxoisovalerate dehydrogenase E1 component subunit alpha: BCKDHA; 2-oxoisovalerate dehydrogenase E1 component subunit beta: BCKDHB.
  Links Thiamin diphosphate + (S)-3-Methyl-2-oxopentanoic acid and 2-Methyl-1-hydroxybutyl-ThPP. (S)-3-Methyl-2-oxopentanoic acid + Thiamin diphosphate <=> 2-Methyl-1-hydroxybutyl-ThPP + CO2 (R07603, EC 1.2.4.4). Catalysed by 2-oxoisovalerate dehydrogenase E1 component subunit alpha: BCKDHA; 2-oxoisovalerate dehydrogenase E1 component subunit beta: BCKDHB.
  Links 2-Methyl-1-hydroxybutyl-ThPP + Enzyme N6-(lipoyl)lysine and Thiamin diphosphate + [Dihydrolipoyllysine-residue (2-methylpropanoyl)transferase] S-(2-methylbutanoyl)dihydrolipoyllysine. 2-Methyl-1-hydroxybutyl-ThPP + Enzyme N6-(lipoyl)lysine <=> [Dihydrolipoyllysine-residue (2-methylpropanoyl)transferase] S-(2-methylbutanoyl)dihydrolipoyllysine + Thiamin diphosphate (R07604, EC 1.2.4.4). Catalysed by 2-oxoisovalerate dehydrogenase E1 component subunit alpha: BCKDHA; 2-oxoisovalerate dehydrogenase E1 component subunit beta: BCKDHB.
  Thiamin diphosphate + 2-Oxoadipate => 4-Carboxy-1-hydroxybutyryl-ThPP. 2-Oxoadipate + Thiamin diphosphate <=> 4-Carboxy-1-hydroxybutyryl-ThPP + CO2 (R13166, EC 1.2.4.-). Catalysed by 2-oxoadipate dehydrogenase E1 component: DHTKD1 (140324163).
  4-Carboxy-1-hydroxybutyryl-ThPP + Enzyme N6-(lipoyl)lysine <=> [Dihydrolipoyllysine-residue succinyltransferase] S-glutaryldihydrolipoyllysine + Thiamin diphosphate (R13167, EC 1.2.4.-). Catalysed by 2-oxoadipate dehydrogenase E1 component: DHTKD1.
  [Dihydrolipoyllysine-residue succinyltransferase] S-glutaryldihydrolipoyllysine => Enzyme N6-(dihydrolipoyl)lysine + Glutaryl-CoA. Glutaryl-CoA + Enzyme N6-(dihydrolipoyl)lysine <=> CoA + [Dihydrolipoyllysine-residue succinyltransferase] S-glutaryldihydrolipoyllysine (R02571, EC 2.3.1.61). Catalysed by 2-oxoglutarate dehydrogenase E2 component (dihydrolipoamide succinyltransferase): DLST (140342100).
  [Dihydrolipoyllysine-residue succinyltransferase] S-succinyldihydrolipoyllysine => Succinyl-CoA + Enzyme N6-(dihydrolipoyl)lysine. Succinyl-CoA + Enzyme N6-(dihydrolipoyl)lysine <=> CoA + [Dihydrolipoyllysine-residue succinyltransferase] S-succinyldihydrolipoyllysine (R02570, EC 2.3.1.61). Catalysed by 2-oxoglutarate dehydrogenase E2 component (dihydrolipoamide succinyltransferase): DLST.
  Lipoyl-AMP => Enzyme N6-(lipoyl)lysine. Lipoyl-AMP + Lipoyl-carrier protein E2 <=> Enzyme N6-(lipoyl)lysine + AMP (R12450). Catalysed by lipoyltransferase 1: LIPT1.

This pathway is Lipoic acid metabolism - Pyxicephalus adspersus (African bullfrog).
KEGG pathway pads00785
Class: Metabolism > Metabolism of cofactors and vitamins

Modules complete in this genome:
  Glycine cleavage system (M00621)
  Pyruvate oxidation, pyruvate => acetyl-CoA (M00307)
  Lipoic acid biosynthesis, eukaryotes, octanoyl-ACP => dihydrolipoyl-H (M00882)
  Lipoic acid biosynthesis, animals and bacteria, octanoyl-ACP => dihydrolipoyl-H => dihydrolipoyl-E2 (M00883)
